Tetrahydrofolylpolyglutamate biosynthesis in Botrytis paeoniae

Class: Cofactor biosynthesis. Proteins placed by automatic annotation (unreviewed entries).

Member: tetrahydrofolate synthase (EC 6.3.2.17). Genes: BPAE_0256g00010 (A0A4Z1FDR4), BPAE_0256g00020 (A0A4Z1FE00), BPAE_0118g00050 (A0A4Z1FKJ1), BPAE_0023g00090 (A0A4Z1FV90)
  (6S)-5,6,7,8-tetrahydrofolyl-(gamma-L-Glu)(n) + L-glutamate + ATP = (6S)-5,6,7,8-tetrahydrofolyl-(gamma-L-Glu)(n+1) + ADP + phosphate + H(+) [RHEA:10580]
Member: dihydrofolate synthase (EC 6.3.2.12). Genes: BPAE_0084g00160 (A0A4Z1FQI9)
  7,8-dihydropteroate + L-glutamate + ATP = 7,8-dihydrofolate + ADP + phosphate + H(+) [RHEA:23584]
